EMBL GEMs Streptomyces prasinopilosus NRRL B 2711: Redox Metabolism
Organism: Streptomyces prasinopilosus NRRL B 2711
5 reactions and 10 genes.
The model file names no subsystems; reactions are grouped by the subsystem or pathway that their identifiers have in BiGG, VMH, KEGG or MetaCyc, so a group may be only a fragment of its pathway.

- Formaldehyde + H2O + Nicotinamide adenine dinucleotide → Formate + 2 H+ + Nicotinamide adenine dinucleotide - reduced in the cytosol. Aldehyde dehydrogenase  formaldehyde  NAD (EC 1.2.1.46), encoded by WP_055572507.1 or WP_055574603.1 or WP_055693184.1 or WP_055693517.1.
- Mycothiol (reduced) + Bimane → 2 H+ + Bimane conjugated mycothiol (mtb) in the cytosol. BMNMSHS, no gene assigned.
- ATP + L-Cysteine + 1D-myo-inositol 2-deoxy-D-glucopyranoside → AMP + 2 H+ + Diphosphate + Cys-1D-myo-inositol 2-deoxy-D-glucopyranoside in the cytosol. Cys-1D-myo-inositol 2-deoxy-D-glucopyranoside synthase, encoded by WP_055571182.1.
- 2 H+ [cytosol] + Menaquinol 8 [cytosol] + 0.5 O2 [cytosol] → H2O [cytosol] + Menaquinone 8 [cytosol] + 2 H+ [extracellular space]. CYTBD2, encoded by WP_055571780.1 and WP_055571781.1 and WP_055693103.1 and WP_079104787.1.
- Formyl-CoA + H2O → Coenzyme A + Formate + H+ in the cytosol. Formyl coa hydrolase (EC 3.1.2.10), encoded by WP_055571148.1.